Pathway: cAMP signaling pathway - Equus caballus (horse)
KEGG pathway ecb04024
Organism: Equus caballus (horse) (Eukaryotes > Animals > Mammals > Perissodactyla)
Projected from a reference pathway through KEGG orthologs, so not all of it need apply to this organism.
Class: Environmental Information Processing > Signal transduction

cAMP is one of the most common and universal second messengers, and its formation is promoted by adenylyl cyclase (AC) activation after ligation of G protein-coupled receptors (GPCRs) by ligands including hormones, neurotransmitters, and other signaling molecules. cAMP regulates pivotal physiologic processes including metabolism, secretion, calcium homeostasis, muscle contraction, cell fate, and gene transcription. cAMP acts directly on three main targets: protein kinase A (PKA), the exchange protein activated by cAMP (Epac), and cyclic nucleotide-gated ion channels (CNGCs). PKA modulates, via phosphorylation, a number of cellular substrates, including transcription factors, ion channels, transporters, exchangers, intracellular Ca2+ -handling proteins, and the contractile machinery. Epac proteins function as guanine nucleotide exchange factors (GEFs) for both Rap1 and Rap2. Various effector proteins, including adaptor proteins implicated in modulation of the actin cytoskeleton, regulators of G proteins of the Rho family, and phospholipases, relay signaling downstream from Rap.

## Interactions and regulation (reference wiring, genes placed by orthology)
- Key: -> activation, -| inhibition, => induced expression, =| repressed expression, --- binding, -+- dissociation, ..> indirect effect, -/- lost interaction, ... state change.
- Prostaglandin I2 -> ADRB1 group (ADRB1, ADRB2, DRD1, DRD5, ADORA2A, HTR4, HTR6, PTGER2, ADCYAP1R1, VIPR2, CRHR1, CRHR2, LHCGR, TSHR, MC2R, GLP1R, GPR119, FSHR, GIPR, NPR1, 111769596 [PTGER2], 111772111 [TSHR])
- ADRB1 group -> GNAS/100050675 [GNAS]
- GNAS/100050675 [GNAS] -> ADCY1 group (ADCY1, ADCY2, ADCY3, ADCY4, ADCY5, ADCY6, ADCY7, ADCY8, ADCY9)
- ADCY1 group -> 3',5'-Cyclic AMP
- 3',5'-Cyclic AMP -> HCN2/HCN4; CNGA1 group (CNGA1, CNGA2, CNGA3, CNGA4, CNGB1, CNGB3); RAPGEF3/RAPGEF4; PRKACB/PRKACA; POPDC1/POPDC2/POPDC3
- RAPGEF3/RAPGEF4 -> RRAS/RRAS2; MAPK8/MAPK10/MAPK9; RAP1A/RAP1B/100049912 [RAP1A]
- RRAS/RRAS2 -> PLD1/PLD2; PLCE1
- PLCE1 -> Diacylglycerol; D-myo-Inositol 1,4,5-trisphosphate
- PLD1/PLD2 -> Phosphatidate
- RAP1A/RAP1B/100049912 [RAP1A] -> PLCE1; TIAM1; VAV3/VAV1/VAV2; ARAP3; AFDN; PIK3CD group (PIK3CD, PIK3CB, PIK3CA, PIK3R1, PIK3R3, PIK3R2); BRAF; RAF1
- VAV3/VAV1/VAV2 -> RAC1/RAC2/RAC3
- RAC1/RAC2/RAC3 -> PAK1
- TIAM1 -> RAC1/RAC2/RAC3
- ARAP3 -| RHOA
- BRAF -> MAP2K1/MAP2K2 (phosphorylation)
- MAP2K1/MAP2K2 -> MAPK1/MAPK3 (phosphorylation)
- MAPK1/MAPK3 -> CREB1 group (CREB1, CREB3L1, CREB3L4, CREB3L3, CREB3L2, CREB3, CREB5) (phosphorylation)
- CREB1 group => BDNF; FOS; JUN
- RAF1 -> MAP2K1/MAP2K2 (phosphorylation)
- PIK3CD group -> AKT3/AKT1/AKT2 (indirect effect)
- PRKACB/PRKACA -> SOX9; ORAI1
- PRKACB/PRKACA -| BAD; RHOA; NFATC1; GLI3; RAF1 (phosphorylation)
- PRKACB/PRKACA -> PPP1R1B; the complex of EP300/CREBBP + CREB1 group; the complex of NFKB1/RELA + NFKBIA; PPARA; PLN; RYR2; GRIN1 group (GRIN1, GRIN2A, GRIN2B, GRIN2C, GRIN2D, GRIN3A, GRIN3B); GRIA1 group (GRIA1, GRIA2, GRIA3, GRIA4); CFTR; FXYD1; SLC9A1; ATP2B2 group (ATP2B2, ATP2B4, ATP2B1, ATP2B3); CACNA1C group (CACNA1C, CACNA1D, CACNA1F, CACNA1S); PDE3A group (PDE3A, PDE3B, PDE4D, PDE4B, PDE4C, PDE4A, PDE10A); LIPE; TNNI3 (phosphorylation)
- PPP1R1B -| PPP1CC/PPP1CA/PPP1CB
- PPP1CC/PPP1CA/PPP1CB -| CREB1 group
- GLI3 => GLI1; PTCH1; HHIP
- NFATC1 => F2R
- PPARA => ACOX1/ACOX3
- SOX9 => AMH
- RHOA -> ROCK1/ROCK2
- ROCK1/ROCK2 -| PPP1R12A (phosphorylation)
- PPP1R12A -| MYL9 (dephosphorylation)
- FXYD1 --- ATP1A1 group (ATP1A1, ATP1A2, ATP1A4, ATP1A3, ATP1B1, ATP1B4, ATP1B3, ATP1B2, FXYD2)
- POPDC1/POPDC2/POPDC3 --- KCNK2
- Oleoylethanolamide -> ADRB1 group
- L-Adrenaline -> ADRB1 group; ADRB2 group (ADRB2, HTR1B, HTR1A, HTR1F, HTR1E, HTR1D, CHRM1, CHRM2, DRD2, GABBR2, GABBR1, ADORA1, EDNRA, NPY1R, SSTR1, SSTR2, SSTR5, HCAR1, HCAR2, FFAR2, SUCNR1, PTGER3, OXTR, GHSR)
- ADRB2 group -> GNAI1/GNAI3/GNAI2
- GNAI1/GNAI3/GNAI2 -| ADCY1 group
- VIP -> ADRB1 group
- GCG -> ADRB1 group
- GPHA2/GPHB5 -> ADRB1 group
- L-Noradrenaline -> ADRB1 group; ADRB2 group
- CGA/TSHB -> ADRB1 group
- GIP -> ADRB1 group
- NPPA -> ADRB1 group
- CRH -> ADRB1 group
- CGA/FSHB/100072550 [FSHB] -> ADRB1 group
- ADCYAP1 -> ADRB1 group
- POMC -> ADRB1 group
- CGA/LHB -> ADRB1 group
- Serotonin -> ADRB1 group; ADRB2 group
- HCO3- -> ADCY10/100066125 [ADCY10]
- ADCY10/100066125 [ADCY10] -> 3',5'-Cyclic AMP
- Calcium cation -> ADCY10/100066125 [ADCY10]
- Dopamine -> ADRB1 group; ADRB2 group
- 3-Hydroxyoctanoate -> ADRB2 group
- 4-Aminobutanoate -> ADRB2 group
- EDN1/EDN2/EDN3 -> ADRB2 group
- (S)-Lactate -> ADRB2 group
- SST -> ADRB2 group
- Adenosine -> ADRB1 group; ADRB2 group
- Acetylcholine -> ADRB2 group
- (R)-3-Hydroxybutanoate -> ADRB2 group
- Succinate -> ADRB2 group
- Prostaglandin E2 -> ADRB1 group; ADRB2 group
- NPY -> ADRB2 group
- GHRL -> ADRB2 group
- OXT -> ADRB2 group
- Calcium cation -> CALML4 group (CALML4, CALML5, CALM1, CALML6, CALM3, CALM2, 100070422 [CALM])
- CALML4 group -> ADCY1 group
- CAMK2G group (CAMK2G, CAMK2A, CAMK2D, CAMK2B, CAMK4) -| ADCY1 group
- CAMK2G group -| PDE3A group (phosphorylation)
- NFKB1/RELA => AMH

## Genes
- HTR1B (100009680): 5-hydroxytryptamine receptor 1B [K04153]
- HTR1A (100009683): 5-hydroxytryptamine receptor 1A [K04153]
- BDNF (100009689): brain-derived neurotrophic factor precursor [K04355]
- FSHB (100033829): follitropin subunit beta precursor [K05250]
- EDN2 (100033847): endothelin-2 precursor [K16367]
- SOX9 (100033908): transcription factor SOX-9 [K18435]
- PTCH1 (100033936): protein patched homolog 1 [K06225]
- GLI1 (100033937): zinc finger protein GLI1 [K16797]
- ATP1B1 (100033968): sodium/potassium-transporting ATPase subunit beta-1 [K01540]
- ADORA2A (100034039): adenosine receptor A2a [K04266]
- LHCGR (100034043): lutropin-choriogonadotropic hormone receptor isoform X1 [K04248]
- HTR4 (100034053): 5-hydroxytryptamine receptor 4 [K04160]
- ROCK1 (100034056): rho-associated protein kinase 1 [K04514; EC 2.7.11.39]
- EDN1 (100034060): endothelin-1 precursor [K16366]
- EDN3 (100034064): endothelin-3 isoform X1 [K05227]
- TNNI3 (100034065): troponin I, cardiac muscle [K12044]
- ATP2B2 (100034081): plasma membrane calcium-transporting ATPase 2 [K05850; EC 7.2.2.10]
- PDE3A (100034086): cGMP-inhibited 3',5'-cyclic phosphodiesterase A [K19021; EC 3.1.4.17]
- CACNA1S (100034092): voltage-dependent L-type calcium channel subunit alpha-1S [K04857]
- ATP1A1 (100034139): sodium/potassium-transporting ATPase subunit alpha-1 precursor [K01539; EC 7.2.2.13]
- CGA (100034174): glycoprotein hormones alpha chain precursor [K08522]
- TSHB (100034188): thyrotropin subunit beta precursor [K05251]
- NPPA (100034201): natriuretic peptides A preproprotein [K12334]
- PPARA (100049840): peroxisome proliferator-activated receptor alpha [K07294]
- 100049912: Ras-related protein Rap-1A [K04353]
- ATP2B4 (100049920): plasma membrane calcium-transporting ATPase 4 isoform X1 [K05850; EC 7.2.2.10]
- CACNA1C (100049924): voltage-dependent L-type calcium channel subunit alpha-1C isoform X1 [K04850]
- KCNK2 (100050114): potassium channel subfamily K member 2 isoform X1 [K04913]
- PIK3R1 (100050227): phosphatidylinositol 3-kinase regulatory subunit alpha isoform X3 [K02649]
- PDE10A (100050311): cAMP and cAMP-inhibited cGMP 3',5'-cyclic phosphodiesterase 10A isoform X1 [K18438; EC 3.1.4.17, 3.1.4.35]
- ABCC4 (100050431): multidrug resistance-associated protein 4 isoform X1 [K05673]
- RAPGEF3 (100050541): rap guanine nucleotide exchange factor 3 isoform X2 [K08014]
- 100050675: neuroendocrine secretory protein 55 [K04632]
- RAF1 (100051110): RAF proto-oncogene serine/threonine-protein kinase isoform X1 [K04366; EC 2.7.11.1]
- CACNA1D (100051186): voltage-dependent L-type calcium channel subunit alpha-1D isoform X1 [K04851]
- ADCY6 (100051295): adenylate cyclase type 6 isoform X2 [K08046; EC 4.6.1.1]
- GRIN2A (100051329): glutamate receptor ionotropic, NMDA 2A isoform X1 [K05209]
- PDE4D (100051344): cAMP-specific 3',5'-cyclic phosphodiesterase 4D [K13293; EC 3.1.4.53]
- ACOX1 (100051466): peroxisomal acyl-coenzyme A oxidase 1 isoform X1 [K00232; EC 1.3.3.6]
- GCG (100051551): glucagon isoform X1 [K05259]
- PIK3CD (100051623): phosphatidylinositol 4,5-bisphosphate 3-kinase catalytic subunit delta isoform isoform X1 [K00922; EC 2.7.1.153]
- FOS (100051632): proto-oncogene c-Fos [K04379]
- ATP2B1 (100051636): plasma membrane calcium-transporting ATPase 1 isoform X1 [K05850; EC 7.2.2.10]
- PIK3CB (100051753): phosphatidylinositol 4,5-bisphosphate 3-kinase catalytic subunit beta isoform [K00922; EC 2.7.1.153]
- MAPK8 (100051798): mitogen-activated protein kinase 8 isoform X1 [K04440; EC 2.7.11.24]
- GPHB5 (100051886): glycoprotein hormone beta-5 [K25484]
- RAP1B (100052025): ras-related protein Rap-1b [K07836]
- PIK3R3 (100052122): phosphatidylinositol 3-kinase regulatory subunit gamma isoform X1 [K02649]
- GRIN2C (100052410): glutamate receptor ionotropic, NMDA 2C isoform X1 [K05211]
- ADORA1 (100052496): adenosine receptor A1 [K04265]
- TSHR (100052603): thyrotropin receptor [K04249]
- MAPK10 (100052608): mitogen-activated protein kinase 10 isoform X1 [K04440; EC 2.7.11.24]
- SSTR2 (100052744): somatostatin receptor type 2 [K04218]
- TIAM1 (100052764): T-lymphoma invasion and metastasis-inducing protein 1 isoform X1 [K05731]
- CALML4 (100052798): calmodulin-like protein 4 isoform X2 [K02183]
- PRKACB (100052828): cAMP-dependent protein kinase catalytic subunit beta isoform X1 [K04345; EC 2.7.11.11]
- FSHR (100052957): follicle-stimulating hormone receptor precursor [K04247]
- RHOA (100053343): transforming protein RhoA [K04513]
- PTGER3 (100053557): prostaglandin E2 receptor EP3 subtype isoform X3 [K04260]
- NPY (100053806): pro-neuropeptide Y [K05232]
- PDE4B (100053961): cAMP-specific 3',5'-cyclic phosphodiesterase 4B isoform X2 [K13293; EC 3.1.4.53]
- ADCY4 (100054305): adenylate cyclase type 4 isoform X1 [K08044; EC 4.6.1.1]
- HTR1F (100054385): 5-hydroxytryptamine receptor 1F [K04153]
- GPR119 (100054460): glucose-dependent insulinotropic receptor [K08424]
- RAC2 (100054701): ras-related C3 botulinum toxin substrate 2 isoform X2 [K07860]
- RAC3 (100054738): ras-related C3 botulinum toxin substrate 3 isoform X1 [K07861]
- LHB (100054774): lutropin/choriogonadotropin subunit beta precursor [K08521]
- CREB5 (100054803): cyclic AMP-responsive element-binding protein 5 isoform X1 [K09047]
- AFDN (100054846): afadin isoform X1 [K05702]
- AKT3 (100054961): RAC-gamma serine/threonine-protein kinase isoform X1 [K04456; EC 2.7.11.1]
- CRHR2 (100055029): corticotropin-releasing factor receptor 2 isoform X2 [K04579]
- CNGA4 (100055033): cyclic nucleotide-gated cation channel alpha-4 isoform X1 [K04951]
- GRIA3 (100055136): glutamate receptor 3 isoform X1 [K05199]
- MYL9 (100055199): myosin regulatory light polypeptide 9 [K12755]
- ATP1B4 (100055231): protein ATP1B4 isoform X1 [K01540]
- BAD (100055447): bcl2-associated agonist of cell death [K02158]
- CNGB3 (100055470): cyclic nucleotide-gated cation channel beta-3 [K04953]
- EP300 (100055626): histone acetyltransferase p300 isoform X2 [K04498; EC 2.3.1.48]
- GNAI1 (100055673): guanine nucleotide-binding protein G(i) subunit alpha-1 [K04630]
- RRAS (100055781): ras-related protein R-Ras [K07829]
- ADCY3 (100055961): adenylate cyclase type 3 [K08043; EC 4.6.1.1]
- SUCNR1 (100056372): succinate receptor 1 [K10042]
- GNAS (100056464): guanine nucleotide-binding protein G(s) subunit alpha isoform X1 [K04632]
- ACOX3 (100056690): peroxisomal acyl-coenzyme A oxidase 3 isoform X1 [K00232; EC 1.3.3.6]
- ADCY10 (100056933): adenylate cyclase type 10 isoform X1 [K11265; EC 4.6.1.1]
- CREB3L1 (100057002): cyclic AMP-responsive element-binding protein 3-like protein 1 isoform X1 [K09048]
- MC2R (100057018): adrenocorticotropic hormone receptor [K04200]
- CALML5 (100057133): calmodulin-like protein 5 [K02183]
- VIPR2 (100057396): vasoactive intestinal polypeptide receptor 2 isoform X1 [K04590]
- RYR2 (100057437): ryanodine receptor 2 isoform X1 [K04962]
- RELA (100057483): transcription factor p65 [K04735]
- MAPK1 (100057701): mitogen-activated protein kinase 1 isoform X2 [K04371; EC 2.7.11.24]
- ATP2B3 (100057711): plasma membrane calcium-transporting ATPase 3 isoform X3 [K05850; EC 7.2.2.10]
- VAV3 (100057737): guanine nucleotide exchange factor VAV3 isoform X1 [K05730]
- PLD1 (100057774): phospholipase D1 [K01115; EC 3.1.4.4]
- ADCY8 (100057796): adenylate cyclase type 8 isoform X1 [K08048; EC 4.6.1.1]
- GHSR (100057865): growth hormone secretagogue receptor type 1 [K04284]
- MAPK9 (100057961): mitogen-activated protein kinase 9 isoform X1 [K04440; EC 2.7.11.24]
- NFKBIA (100058000): NF-kappa-B inhibitor alpha [K04734]
- GHRL (100058008): appetite-regulating hormone [K05254]
- PIK3CA (100058141): phosphatidylinositol 4,5-bisphosphate 3-kinase catalytic subunit alpha isoform isoform X1 [K00922; EC 2.7.1.153]
- PPP1CC (100058160): serine/threonine-protein phosphatase PP1-gamma catalytic subunit [K06269; EC 3.1.3.16]
- GNAI3 (100058238): guanine nucleotide-binding protein G(k) subunit alpha [K04630]
- ATP1A2 (100058251): sodium/potassium-transporting ATPase subunit alpha-2 [K01539; EC 7.2.2.13]
- ATP1A4 (100058301): sodium/potassium-transporting ATPase subunit alpha-4 isoform X1 [K01539; EC 7.2.2.13]
- HTR6 (100058656): 5-hydroxytryptamine receptor 6 [K04162]
- DRD1 (100058846): D(1A) dopamine receptor [K04144]
- ADCY7 (100058891): adenylate cyclase type 7 isoform X1 [K08047; EC 4.6.1.1]
- RAP1A (100058930): ras-related protein Rap-1A [K04353]
- PPP1CA (100059233): serine/threonine-protein phosphatase PP1-alpha catalytic subunit [K06269; EC 3.1.3.16]
- FFAR2 (100059449): free fatty acid receptor 2 [K04328]
- SST (100059610): somatostatin [K05237]
- ORAI1 (100059726): calcium release-activated calcium channel protein 1 [K16056]
- GRIN1 (100059861): glutamate receptor ionotropic, NMDA 1 isoform X1 [K05208]
- GRIA1 (100060020): glutamate receptor 1 isoform X4 [K05197]
- VIP (100060155): VIP peptides [K05264]
- SSTR1 (100060276): somatostatin receptor type 1 [K04217]
- HCAR2 (100060366): hydroxycarboxylic acid receptor 2 [K08402]
- HCAR1 (100060403): hydroxycarboxylic acid receptor 1 [K08401]
- PPP1R12A (100060501): protein phosphatase 1 regulatory subunit 12A isoform X1 [K06270]
- ADRB2 (100060659): beta-2 adrenergic receptor [K04142]
- AKT1 (100061130): RAC-alpha serine/threonine-protein kinase isoform X1 [K04456; EC 2.7.11.1]
- CNGA3 (100061333): cyclic nucleotide-gated cation channel alpha-3 [K04950]
- ADCYAP1 (100061356): pituitary adenylate cyclase-activating polypeptide [K05262]
- CNGA1 (100061553): cGMP-gated cation channel alpha-1 [K04948]
- GRIA4 (100061561): glutamate receptor 4 isoform X1 [K05200]
- PLCE1 (100061676): 1-phosphatidylinositol 4,5-bisphosphate phosphodiesterase epsilon-1 isoform X3 [K05860; EC 3.1.4.11]
- NPY1R (100061686): neuropeptide Y receptor type 1 [K04204]
- RAC1 (100061732): ras-related C3 botulinum toxin substrate 1 isoform X1 [K04392]
- NPR1 (100061959): atrial natriuretic peptide receptor 1 isoform X1 [K12323; EC 4.6.1.2]
- GNAI2 (100062085): guanine nucleotide-binding protein G(i) subunit alpha-2 [K04630]
- DRD2 (100062195): D(2) dopamine receptor isoform X1 [K04145]
- CREB3L4 (100062307): cyclic AMP-responsive element-binding protein 3-like protein 4 isoform X1 [K09048]
- EDNRA (100062644): endothelin-1 receptor precursor [K04197]
- CALM1 (100062752): calmodulin-1 [K02183]
- CNGB1 (100062786): cyclic nucleotide-gated cation channel beta-1 [K04952]
- CACNA1F (100062861): voltage-dependent L-type calcium channel subunit alpha-1F isoform X1 [K04853]
- HHIP (100062868): hedgehog-interacting protein isoform X2 [K06231]
- ATP1B3 (100062895): sodium/potassium-transporting ATPase subunit beta-3 [K01540]
- GRIN3A (100062954): glutamate receptor ionotropic, NMDA 3A [K05213]
- HCN4 (100063001): potassium/sodium hyperpolarization-activated cyclic nucleotide-gated channel 4 [K04957]
- CREB3L3 (100063153): cyclic AMP-responsive element-binding protein 3-like protein 3 [K09048]
- MAP2K2 (100063190): dual specificity mitogen-activated protein kinase kinase 2 [K04369; EC 2.7.12.2]
- PAK1 (100063217): serine/threonine-protein kinase PAK 1 [K04409; EC 2.7.11.1]
- GRIN2B (100063746): glutamate receptor ionotropic, NMDA 2B [K05210]
- CRH (100063840): corticoliberin [K05256]
- GABBR2 (100063963): gamma-aminobutyric acid type B receptor subunit 2 [K04615]
- GLI3 (100064098): transcriptional activator GLI3 isoform X3 [K06230]
- CHRM1 (100064117): muscarinic acetylcholine receptor M1 [K04129]
- RAPGEF4 (100064121): rap guanine nucleotide exchange factor 4 isoform X1 [K04351]
- CAMK2G (100064138): calcium/calmodulin-dependent protein kinase type II subunit gamma isoform X13 [K04515; EC 2.7.11.17]
- PRKACA (100064302): cAMP-dependent protein kinase catalytic subunit alpha isoform X3 [K04345; EC 2.7.11.11]
- ATP2A1 (100064403): sarcoplasmic/endoplasmic reticulum calcium ATPase 1 isoform X2 [K05853; EC 7.2.2.10]
- CALML6 (100064482): LOW QUALITY PROTEIN: calmodulin-like protein 6 [K02183]
- AKT2 (100064671): RAC-beta serine/threonine-protein kinase [K04456; EC 2.7.11.1]
- CREB3L2 (100064828): cyclic AMP-responsive element-binding protein 3-like protein 2 [K09048]
- CHRM2 (100064906): muscarinic acetylcholine receptor M2 [K04130]
- GLP1R (100065307): glucagon-like peptide 1 receptor [K04581]
- NFATC1 (100065378): nuclear factor of activated T-cells, cytoplasmic 1 isoform X1 [K04446]
- ADCY1 (100065563): adenylate cyclase type 1 [K08041; EC 4.6.1.1]
- HTR1E (100065574): 5-hydroxytryptamine receptor 1E [K04153]
- CRHR1 (100065598): corticotropin-releasing factor receptor 1 [K04578]
- BRAF (100065760): serine/threonine-protein kinase B-raf isoform X2 [K04365; EC 2.7.11.1]
- MAP2K1 (100065996): dual specificity mitogen-activated protein kinase kinase 1 isoform X2 [K04368; EC 2.7.12.2]
- VAV1 (100066010): proto-oncogene vav [K05730]
- ADCY9 (100066046): adenylate cyclase type 9 [K08049; EC 4.6.1.1]
- 100066125: adenylate cyclase type 10 isoform X1 [K11265; EC 4.6.1.1]
- MAPK3 (100066173): mitogen-activated protein kinase 3 [K04371; EC 2.7.11.24]
- POPDC1 (100066283): blood vessel epicardial substance [K21108]
- POPDC3 (100066315): popeye domain-containing protein 3 [K26207]
- CREB1 (100066388): cyclic AMP-responsive element-binding protein 1 [K05870]
- PTGER2 (100067279): prostaglandin E2 receptor EP2 subtype [K04259]
- SSTR5 (100067398): somatostatin receptor type 5 [K04221]
- JUN (100067469): transcription factor AP-1 [K04448]
- CREB3 (100067794): LOW QUALITY PROTEIN: cyclic AMP-responsive element-binding protein 3 [K09048]
- NFKB1 (100067894): nuclear factor NF-kappa-B p105 subunit isoform X4 [K02580]
- PPP1R1B (100068204): protein phosphatase 1 regulatory subunit 1B isoform X2 [K15494]
- VAV2 (100069175): guanine nucleotide exchange factor VAV2 isoform X1 [K05730]
- CNGA2 (100069276): cyclic nucleotide-gated olfactory channel [K04949]
- GRIA2 (100069331): glutamate receptor 2 isoform 1 precursor [K05198]
- GIP (100069563): gastric inhibitory polypeptide isoform X1 [K05258]
- LIPE (100069598): hormone-sensitive lipase isoform X1 [K07188; EC 3.1.1.79]
- DRD5 (100069604): D(1B) dopamine receptor [K05840]
- CREBBP (100069613): CREB-binding protein isoform X1 [K04498; EC 2.3.1.48]
- ATP1A3 (100069796): sodium/potassium-transporting ATPase subunit alpha-3 isoform X1 [K01539; EC 7.2.2.13]
- ADCYAP1R1 (100069948): pituitary adenylate cyclase-activating polypeptide type I receptor isoform X1 [K04587]
- 100070422: calmodulin-like protein 3 [K02183]
- ADCY5 (100070498): adenylate cyclase type 5 [K08045; EC 4.6.1.1]
- PDE4C (100070899): cAMP-specific 3',5'-cyclic phosphodiesterase 4C isoform X2 [K13293; EC 3.1.4.53]
- GIPR (100070901): gastric inhibitory polypeptide receptor [K04580]
- SLC9A1 (100070959): sodium/hydrogen exchanger 1 [K05742]
- POPDC2 (100070977): popeye domain-containing protein 2 isoform X2 [K26206]
- PPP1CB (100071067): serine/threonine-protein phosphatase PP1-beta catalytic subunit [K06269; EC 3.1.3.16]
- CALM3 (100071150): calmodulin-3 [K02183]
- CFTR (100071259): cystic fibrosis transmembrane conductance regulator [K05031; EC 5.6.1.6]
- ADCY2 (100071337): adenylate cyclase type 2 isoform X1 [K08042; EC 4.6.1.1]
- POMC (100071524): pro-opiomelanocortin [K05228]
- RRAS2 (100071586): ras-related protein R-Ras2 isoform X1 [K07830]
- PDE3B (100071615): cGMP-inhibited 3',5'-cyclic phosphodiesterase B isoform X1 [K13296; EC 3.1.4.17]
- HTR1D (100071630): 5-hydroxytryptamine receptor 1D [K04153]
- CAMK2A (100071654): calcium/calmodulin-dependent protein kinase type II subunit alpha isoform X1 [K04515; EC 2.7.11.17]
- ARAP3 (100072169): arf-GAP with Rho-GAP domain, ANK repeat and PH domain-containing protein 3 isoform X1 [K12490]
- ROCK2 (100072339): rho-associated protein kinase 2 isoform X1 [K17388; EC 2.7.11.39]
- 100072550: LOW QUALITY PROTEIN: follitropin subunit beta-like [K05250]
- CAMK2D (100072618): calcium/calmodulin-dependent protein kinase type II subunit delta isoform X6 [K04515; EC 2.7.11.17]
- ATP2A3 (100072684): sarcoplasmic/endoplasmic reticulum calcium ATPase 3 isoform X4 [K05853; EC 7.2.2.10]
- PLD2 (100072863): phospholipase D2 isoform X1 [K01115; EC 3.1.4.4]
- ATP1B2 (100073014): sodium/potassium-transporting ATPase subunit beta-2 isoform X1 [K01540]
- CAMK4 (100073192): calcium/calmodulin-dependent protein kinase type IV [K05869; EC 2.7.11.17]
- F2R (100073278): proteinase-activated receptor 1 isoform X2 [K03914]
- PIK3R2 (100146348): phosphatidylinositol 3-kinase regulatory subunit beta [K02649]
- CAMK2B (100146368): calcium/calmodulin-dependent protein kinase type II subunit beta isoform X1 [K04515; EC 2.7.11.17]
- ADRB1 (100146832): beta-1 adrenergic receptor [K04141]
- PDE4A (100147080): cAMP-specific 3',5'-cyclic phosphodiesterase 4A isoform X1 [K13293; EC 3.1.4.53]
- GABBR1 (100147281): gamma-aminobutyric acid type B receptor subunit 1 isoform X1 [K04615]
- CALM2 (100629145): calmodulin-2 [K02183]
- FXYD2 (100629801): sodium/potassium-transporting ATPase subunit gamma isoform X1 [K01538]
- PLN (100630668): cardiac phospholamban [K05852]
- FXYD1 (100630886): phospholemman isoform X4 [K13360]
- AMH (102148318): muellerian-inhibiting factor precursor [K04665]
- GRIN2D (102148904): glutamate receptor ionotropic, NMDA 2D [K05212]
- OXTR (106781784): oxytocin receptor [K04229]
- OXT (111767489): oxytocin-neurophysin 1 [K05243]
- 111769596: LOW QUALITY PROTEIN: prostaglandin E2 receptor EP2 subtype-like [K04259]
- TSHR (111770367): thyrotropin receptor [K04249]
- 111772111: thyrotropin receptor [K04249]
- HCN2 (111774151): LOW QUALITY PROTEIN: potassium/sodium hyperpolarization-activated cyclic nucleotide-gated channel 2 [K04955]
- GRIN3B (111774159): glutamate receptor ionotropic, NMDA 3B [K05214]
- GPHA2 (111775964): glycoprotein hormone alpha-2 [K25483]
- ATP2A2 (791242): sarcoplasmic/endoplasmic reticulum calcium ATPase 2 [K05853; EC 7.2.2.10]

## Compounds on the reference map, across all species
AMP; Succinate; Calcium cation; H+; Diacylglycerol; (S)-Lactate; Adenosine; Potassium cation; HCO3-; 4-Aminobutanoate; Phosphatidate; L-Noradrenaline; 3',5'-Cyclic AMP; Prostaglandin E2; Cl-; Serotonin; L-Adrenaline; (R)-3-Hydroxybutanoate; D-myo-Inositol 1,4,5-trisphosphate; Prostaglandin I2; Sodium cation; Acetylcholine; Dopamine; Oleoylethanolamide; 3-Hydroxyoctanoate

## Related pathways
- Fatty acid degradation; Rap1 signaling pathway; Calcium signaling pathway; PI3K-Akt signaling pathway; Apoptosis; Cardiac muscle contraction; Hedgehog signaling pathway; Long-term potentiation; Olfactory transduction; Pancreatic secretion; Bile secretion

## References
- Fimia GM and Sassone-Corsi P. Cyclic AMP signalling. J Cell Sci 114:1971-2 (2001)
- Serezani CH et al. Cyclic AMP: master regulator of innate immune cell function. Am J Respir Cell Mol Biol 39:127-32 (2008) doi:10.1165/rcmb.2008-0091TR
- Oldenburger A et al. Multiple facets of cAMP signalling and physiological impact: cAMP compartmentalization in the lung. Pharmaceuticals (Basel) 5:1291-331 (2012) doi:10.3390/ph5121291
- Ahuja M et al. cAMP and Ca signaling in secretory epithelia: Crosstalk and synergism. Cell Calcium 55:385-393 (2014) doi:10.1016/j.ceca.2014.01.006
- Shirshev SV. Role of Epac proteins in mechanisms of cAMP-dependent immunoregulation. Biochemistry (Mosc) 76:981-98 (2011) doi:10.1134/S000629791109001X
- Roscioni SS et al. Epac: effectors and biological functions. Naunyn Schmiedebergs Arch Pharmacol 377:345-57 (2008) doi:10.1007/s00210-007-0246-7
- Roberts OL and Dart C. cAMP signalling in the vasculature: the role of Epac (exchange protein directly activated by cAMP). Biochem Soc Trans 42:89-97 (2014) doi:10.1042/BST20130253
- Schaub MC et al. Integration of calcium with the signaling network in cardiac myocytes. J Mol Cell Cardiol 41:183-214 (2006) doi:10.1016/j.yjmcc.2006.04.005
- Triposkiadis F et al. The sympathetic nervous system in heart failure physiology, pathophysiology, and clinical implications. J Am Coll Cardiol 54:1747-62 (2009) doi:10.1016/j.jacc.2009.05.015
- Saucerman JJ and McCulloch AD. Mechanistic systems models of cell signaling networks: a case study of myocyte adrenergic regulation. Prog Biophys Mol Biol 85:261-78 (2004) doi:10.1016/j.pbiomolbio.2004.01.005
- Yang JH and Saucerman JJ. Computational models reduce complexity and accelerate insight into cardiac signaling networks. Circ Res 108:85-97 (2011) doi:10.1161/CIRCRESAHA.110.223602
- Taggart P et al. Anger, emotion, and arrhythmias: from brain to heart. Front Physiol 2:67 (2011) doi:10.3389/fphys.2011.00067
- Bozzi Y et al. Cell signaling underlying epileptic behavior. Front Behav Neurosci 5:45 (2011) doi:10.3389/fnbeh.2011.00045
- Lizcano JM et al. Regulation of BAD by cAMP-dependent protein kinase is mediated via phosphorylation of a novel site, Ser155. Biochem J 349:547-57 (2000) doi:10.1042/bj3490547
- Gerlo S et al. Cyclic AMP: a selective modulator of NF-kappaB action. Cell Mol Life Sci 68:3823-41 (2011) doi:10.1007/s00018-011-0757-8
- Lauder JM. Neurotransmitters as growth regulatory signals: role of receptors and second messengers. Trends Neurosci 16:233-40 (1993) PMID:7688165
- Voglis G and Tavernarakis N. The role of synaptic ion channels in synaptic plasticity. EMBO Rep 7:1104-10 (2006) doi:10.1038/sj.embor.7400830
- Altarejos JY and Montminy M. CREB and the CRTC co-activators: sensors for hormonal and metabolic signals. Nat Rev Mol Cell Biol 12:141-51 (2011) doi:10.1038/nrm3072
- Bozzi Y and Borrelli E. The role of dopamine signaling in epileptogenesis. Front Cell Neurosci 7:157 (2013) doi:10.3389/fncel.2013.00157
- Ceulemans H and Bollen M. Functional diversity of protein phosphatase-1, a cellular economizer and reset button. Physiol Rev 84:1-39 (2004) doi:10.1152/physrev.00013.2003
- Lipinski RJ et al. Unique and complimentary activities of the Gli transcription factors in Hedgehog signaling. Exp Cell Res 312:1925-38 (2006) doi:10.1016/j.yexcr.2006.02.019
- Lasala C et al. SOX9 and SF1 are involved in cyclic AMP-mediated upregulation of anti-Mullerian gene expression in the testicular prepubertal Sertoli cell line SMAT1. Am J Physiol Endocrinol Metab 301:E539-47 (2011) doi:10.1152/ajpendo.00187.2011
- Rosenkranz AC et al. Regulation of protease-activated receptor-1 by vasodilatory prostaglandins via NFAT. Cardiovasc Res 83:778-84 (2009) doi:10.1093/cvr/cvp163
- Lazennec G et al. Activation of peroxisome proliferator-activated receptors (PPARs) by their ligands and protein kinase A activators. Mol Endocrinol 14:1962-75 (2000) doi:10.1210/mend.14.12.0575
- Murthy KS. Signaling for contraction and relaxation in smooth muscle of the gut. Annu Rev Physiol 68:345-74 (2006) doi:10.1146/annurev.physiol.68.040504.094707
- Birukova AA et al. Epac/Rap and PKA are novel mechanisms of ANP-induced Rac-mediated pulmonary endothelial barrier protection. J Cell Physiol 215:715-24 (2008) doi:10.1002/jcp.21354
- Houslay MD and Milligan G. Tailoring cAMP-signalling responses through isoform multiplicity. Trends Biochem Sci 22:217-24 (1997) PMID:9204709
